5-phospho-alpha-D-ribose 1-diphosphate biosynthesis in Listeria innocua

Class: Metabolic intermediate biosynthesis. Proteins placed by automatic annotation (unreviewed entries).

Sub-pathway: 5-phospho-alpha-D-ribose 1-diphosphate from D-ribose 5-phosphate (route I)
Step 1 of 1: ribose-phosphate diphosphokinase (EC 2.7.6.1). Genes: prs (HCA89_04890, Q540Q0)
  D-ribose 5-phosphate + ATP = 5-phospho-alpha-D-ribose 1-diphosphate + AMP + H(+) [RHEA:15609]
